Tetrahydrofolate interconversion in Mycolicibacterium flavescens

Class: One-carbon metabolism. Proteins placed by automatic annotation (unreviewed entries).

Member: glycine hydroxymethyltransferase (EC 2.1.2.1). Genes: glyA (BHQ18_23510, A0A1E3RCQ6)
  (6R)-5,10-methylene-5,6,7,8-tetrahydrofolate + glycine + H2O = (6S)-5,6,7,8-tetrahydrofolate + L-serine [RHEA:15481]
Member: methylenetetrahydrofolate dehydrogenase (NADP(+)) (EC 1.5.1.5); methenyltetrahydrofolate cyclohydrolase (EC 3.5.4.9). Genes: folD (BHQ18_15925, A0A1E3RH87)
  (6R)-5,10-methylene-5,6,7,8-tetrahydrofolate + NADP(+) = (6R)-5,10-methenyltetrahydrofolate + NADPH [RHEA:22812]
  (6R)-5,10-methenyltetrahydrofolate + H2O = (6R)-10-formyltetrahydrofolate + H(+) [RHEA:23700]
Other members. Genes: BHQ18_14480 (A0A1E3RIC2)
